Organism: Junco hyemalis. Proteins placed by automatic annotation (unreviewed entries).

Member: cytochrome-c oxidase (EC 7.1.1.9). Genes: COI (H6VP68)
  4 Fe(II)-[cytochrome c] + O2 + 8 H(+)(in) = 4 Fe(III)-[cytochrome c] + 2 H2O + 4 H(+)(out) [RHEA:11436]
Other members. Genes: ENSJHYG00000001725.1 (A0A8C5IG78), ENSJHYG00000004505.1 (A0A8C5IK86), ENSJHYG00000003616.1 (A0A8C5IL76), ENSJHYG00000009644.1 (A0A8C5J0J4), ENSJHYG00000014769.1 (A0A8C5JJN0), ENSJHYG00000015929.1 (A0A8C5JLG4)

Pathway: oxidative phosphorylation (energy metabolism) in Junco hyemalis.
